(R,R)-butane-2,3-diol biosynthesis in Agromyces albus

Class: Polyol metabolism. Proteins placed by automatic annotation (unreviewed entries).

Sub-pathway: (R,R)-butane-2,3-diol from pyruvate
Step 2 of 3: acetolactate decarboxylase (EC 4.1.1.5). Genes: budA (ESP51_01320, A0A4Q2L5R0)
  (2S)-2-acetolactate + H(+) = (R)-acetoin + CO2 [RHEA:21580]
